Organism: Aerococcus tenax. Proteins placed by automatic annotation (unreviewed entries).

Sub-pathway: CO(2) and NH(3) from carbamoyl phosphate
Step 1 of 1: carbamate kinase (EC 2.7.2.2). Genes: arcC (F6I34_06115, A0A5N1BHX8)
  hydrogencarbonate + NH4(+) + ATP = carbamoyl phosphate + ADP + H2O + H(+) [RHEA:10152]

Pathway: carbamoyl phosphate degradation (metabolic intermediate metabolism) in Aerococcus tenax.
